Organism: Paracoccus sulfuroxidans. Proteins placed by automatic annotation (unreviewed entries).

Member: glutathione gamma-glutamate hydrolase (EC 3.4.19.13); gamma-glutamyltransferase (EC 2.3.2.2). Genes: IQ24_01944 (A0A562NRU1)
  an S-substituted glutathione + H2O = an S-substituted L-cysteinylglycine + L-glutamate [RHEA:59468]
  glutathione + H2O = L-cysteinylglycine + L-glutamate [RHEA:28807]
  an N-terminal (5-L-glutamyl)-[peptide] + an alpha-amino acid = 5-L-glutamyl amino acid + an N-terminal L-alpha-aminoacyl-[peptide] [RHEA:23904]

Pathway: glutathione metabolism (sulfur metabolism) in Paracoccus sulfuroxidans.
